AGORA2 Bacillus cereus FORC 005: Nucleotide salvage pathway
Organism: Bacillus cereus FORC 005
4 reactions and 5 genes.

1. Adenine Phosphoribosyltransferase (ADPT), EC 2.4.2.7, 2.4.2.8
   Adenine + 5-Phospho-alpha-D-ribose 1-diphosphate -> AMP + Diphosphate  (cytosol)
   Genes: Bacillus_cereus_FORC_005__.RAST.CDS.4386

2. Guanine Phosphoribosyltransferase (GUAPRT), EC 2.4.2.22, 2.4.2.7, 2.4.2.8
   Guanine + 5-Phospho-alpha-D-ribose 1-diphosphate -> GMP + Diphosphate  (cytosol)
   Genes: Bacillus_cereus_FORC_005__.RAST.CDS.61 or Bacillus_cereus_FORC_005__.RAST.CDS.4788

3. Hypoxanthine Phosphoribosyltransferase (Hypoxanthine) (HXPRT), EC 2.4.2.8
   Hypoxanthine + 5-Phospho-alpha-D-ribose 1-diphosphate -> IMP + Diphosphate  (cytosol)
   Genes: Bacillus_cereus_FORC_005__.RAST.CDS.61 or Bacillus_cereus_FORC_005__.RAST.CDS.4788

4. uracil phosphoribosyltransferase (UPPRT), EC 2.4.2.9
   5-Phospho-alpha-D-ribose 1-diphosphate + uracil -> Diphosphate + UMP  (cytosol)
   Genes: (Bacillus_cereus_FORC_005__.RAST.CDS.5257 or Bacillus_cereus_FORC_005__.RAST.CDS.3857) and Bacillus_cereus_FORC_005__.RAST.CDS.3857